A KEGG organism pathway
Organism: Larimichthys crocea (large yellow croaker) (Eukaryotes > Animals > Fishes > other Teleostei)
The steps and any description are KEGG's general ones. This genome's genes are matched to them by orthology.

Reaction sequence 1
1. N-Acylsphingosine => Galactosylceramide. UDP-alpha-D-galactose + N-Acylsphingosine <=> UDP + Galactosylceramide (R01500, EC 2.4.1.47). Catalysed by ceramide galactosyltransferase: ugt8 (104929353).
2. Galactosylceramide => Sulfatide. 3'-Phosphoadenylyl sulfate + Galactosylceramide <=> Adenosine 3',5'-bisphosphate + Sulfatide (R04017, EC 2.8.2.11). Catalysed by galactosylceramide sulfotransferase: gal3st1b (104924600), gal3st1a (109137284).
3. New starting compound: 1-Alkyl-2-acylglycerol => Galactosyl-1-alkyl-2-acylglycerol. 1-Alkyl-2-acylglycerol + UDP-alpha-D-galactose <=> Galactosyl-1-alkyl-2-acylglycerol + UDP (R10804, EC 2.4.1.47). Catalysed by ceramide galactosyltransferase: ugt8.
4. Galactosyl-1-alkyl-2-acylglycerol => Seminolipid. 3'-Phosphoadenylyl sulfate + Galactosyl-1-alkyl-2-acylglycerol <=> Adenosine 3',5'-bisphosphate + Seminolipid (R10805, EC 2.8.2.11). Catalysed by galactosylceramide sulfotransferase: gal3st1b, gal3st1a.

Further reactions
* 1-(1-Alkenyl)-sn-glycero-3-phosphocholine => sn-Glycero-3-phosphocholine. 1-(1-Alkenyl)-sn-glycero-3-phosphocholine + H2O <=> Aldehyde + sn-Glycero-3-phosphocholine (R02745, EC 3.3.2.2). Catalysed by alkenylglycerophosphocholine hydrolase: tmem86a (104920466), tmem86b (109142467).
* sn-Glycero-3-phosphoethanolamine => 1-(1-Alkenyl)-sn-glycero-3-phosphoethanolamine. 1-(1-Alkenyl)-sn-glycero-3-phosphoethanolamine + H2O <=> Aldehyde + sn-Glycero-3-phosphoethanolamine (R03415, EC 3.3.2.2). Catalysed by alkenylglycerophosphocholine hydrolase: tmem86a, tmem86b.
* 1-(1-Alkenyl)-sn-glycero-3-phosphoethanolamine => O-1-Alk-1-enyl-2-acyl-sn-glycero-3-phosphoethanolamine. Acyl-CoA + 1-(1-Alkenyl)-sn-glycero-3-phosphoethanolamine <=> CoA + O-1-Alk-1-enyl-2-acyl-sn-glycero-3-phosphoethanolamine (R04413, EC 2.3.1.121). Catalysed by lysophospholipid acyltransferase: lpcat4 (104933549).
* O-1-Alk-1-enyl-2-acyl-sn-glycero-3-phosphoethanolamine => 1-(1-Alkenyl)-sn-glycero-3-phosphoethanolamine. O-1-Alk-1-enyl-2-acyl-sn-glycero-3-phosphoethanolamine + H2O <=> 1-(1-Alkenyl)-sn-glycero-3-phosphoethanolamine + Carboxylate (R07379, EC 3.1.1.4). Catalysed by secretory phospholipase A2: pla2g12b (104918541), pla2g10 (104918718), 104920393, 104927697, 104927708, pla2g3 (104934926), pla2g12a (104939254), 109137393, proca1 (109138052), 109138682; phospholipase B1, membrane-associated: si:dkey-177p2.18 (104932448), 104936458, 109136708, 109143071; cytosolic phospholipase A2: pla2g4ab (104921829), 104929913, 104929914, 104935254; calcium-independent phospholipase A2: pla2g6 (104925446); HRAS-like suppressor 3: 104926796, 104934088.
* 1-(1-Alkenyl)-sn-glycero-3-phosphoethanolamine => 1-(1-Alkenyl)-sn-glycerol. 1-(1-Alkenyl)-sn-glycero-3-phosphoethanolamine + H2O <=> 1-(1-Alkenyl)-sn-glycerol + Ethanolamine phosphate (R07380, EC 3.1.4.-). Catalysed by ectonucleotide pyrophosphatase/phosphodiesterase family member 6: enpp6 (104934776).
* 1-(1-Alkenyl)-sn-glycero-3-phosphoethanolamine => 1-(1-Alkenyl)-sn-glycero-3-phosphate. 1-(1-Alkenyl)-sn-glycero-3-phosphoethanolamine + H2O <=> 1-(1-Alkenyl)-sn-glycero-3-phosphate + Ethanolamine (R07388, EC 3.1.4.39). Catalysed by ectonucleotide pyrophosphatase/phosphodiesterase family member 2: enpp2 (104925485), enpp2l (104933199); lysophospholipase D: gdpd1 (104924163), gdpd3a (104929509).
* O-1-Alk-1-enyl-2-acyl-sn-glycero-3-phosphoethanolamine <=> 1-Alkenyl-2-acylglycerol. O-1-Alk-1-enyl-2-acyl-sn-glycero-3-phosphoethanolamine + CMP <=> 1-Alkenyl-2-acylglycerol + CDP-ethanolamine (R07384, EC 2.7.8.1). Catalysed by ethanolaminephosphotransferase: selenoi (104930006); choline/ethanolamine phosphotransferase: cept1b (104927824).
* O-1-Alk-1-enyl-2-acyl-sn-glycero-3-phosphoethanolamine => 2-Acyl-1-(1-alkenyl)-sn-glycero-3-phosphate. O-1-Alk-1-enyl-2-acyl-sn-glycero-3-phosphoethanolamine + H2O <=> 2-Acyl-1-(1-alkenyl)-sn-glycero-3-phosphate + Ethanolamine (R07385, EC 3.1.4.4). Catalysed by phospholipase D1/2: pld1a (104920045), pld2 (104937282), pld1b (104938656); phospholipase D3/4: pld4 (104924793), pld3 (104927814).
* 1-Alkyl-2-acetyl-sn-glycerol => 2-Acetyl-1-alkyl-sn-glycero-3-phosphocholine. CDP-choline + 1-Alkyl-2-acetyl-sn-glycerol <=> CMP + 2-Acetyl-1-alkyl-sn-glycero-3-phosphocholine (R04321, EC 2.7.8.2). Catalysed by diacylglycerol cholinephosphotransferase: chpt1 (104926726); choline/ethanolamine phosphotransferase: cept1b.
* 2-Acetyl-1-alkyl-sn-glycero-3-phosphocholine => 1-Organyl-2-lyso-sn-glycero-3-phosphocholine. 2-Acetyl-1-alkyl-sn-glycero-3-phosphocholine + H2O <=> 1-Organyl-2-lyso-sn-glycero-3-phosphocholine + Acetate (R04452, EC 3.1.1.47). Catalysed by platelet-activating factor acetylhydrolase: pla2g7 (104932757); platelet-activating factor acetylhydrolase IB subunit alpha: 104934416, 104935453; platelet-activating factor acetylhydrolase IB subunit beta/gamma: pafah1b2 (104919721), pafah1b3 (104922265).
* 1-Organyl-2-lyso-sn-glycero-3-phosphocholine => 2-Acetyl-1-alkyl-sn-glycero-3-phosphocholine. Acetyl-CoA + 1-Organyl-2-lyso-sn-glycero-3-phosphocholine <=> CoA + 2-Acetyl-1-alkyl-sn-glycero-3-phosphocholine (R03437, EC 2.3.1.67). Catalysed by lysophosphatidylcholine acyltransferase / lyso-PAF acetyltransferase: lpcat1 (104922776), lpcat2 (104926947), 104940425; lysophospholipid acyltransferase: lpcat4.
* 1-Organyl-2-lyso-sn-glycero-3-phosphocholine => 1-Radyl-2-acyl-sn-glycero-3-phosphocholine. Acyl-CoA + 1-Organyl-2-lyso-sn-glycero-3-phosphocholine <=> CoA + 1-Radyl-2-acyl-sn-glycero-3-phosphocholine (R03438, EC 2.3.1.23). Catalysed by lysophosphatidylcholine acyltransferase / lyso-PAF acetyltransferase: lpcat1, lpcat2, 104940425.
* 1-Radyl-2-acyl-sn-glycero-3-phosphocholine => 1-Organyl-2-lyso-sn-glycero-3-phosphocholine. 1-Radyl-2-acyl-sn-glycero-3-phosphocholine + H2O <=> 1-Organyl-2-lyso-sn-glycero-3-phosphocholine + Carboxylate (R07387, EC 3.1.1.4). Catalysed by secretory phospholipase A2: pla2g12b, pla2g10, 104920393, 104927697, 104927708, pla2g3, pla2g12a, 109137393, proca1, 109138682; phospholipase B1, membrane-associated: si:dkey-177p2.18, 104936458, 109136708, 109143071; cytosolic phospholipase A2: pla2g4ab, 104929913, 104929914, 104935254; calcium-independent phospholipase A2: pla2g6; HRAS-like suppressor 3: 104926796, 104934088.
* 2-Acyl-1-alkyl-sn-glycero-3-phosphate => 1-Alkyl-2-acylglycerol. 2-Acyl-1-alkyl-sn-glycero-3-phosphate + H2O <=> 1-Alkyl-2-acylglycerol + Orthophosphate (R04162, EC 3.1.3.4). Catalysed by phospholipid phosphatase: plpp2b (104918479), ppap2d (104918584), plpp3 (104919124), plpp1a (104920100), 104920829, 104925404, 104932767, plpp2a (109137983).
* 1-Alkyl-2-acylglycerol => 1-Alkyl-2-acylglycerophosphoethanolamine. CDP-ethanolamine + 1-Alkyl-2-acylglycerol <=> CMP + 1-Alkyl-2-acylglycerophosphoethanolamine (R06364, EC 2.7.8.1). Catalysed by ethanolaminephosphotransferase: selenoi; choline/ethanolamine phosphotransferase: cept1b.
* 1-Alkyl-2-acylglycerophosphoethanolamine => O-1-Alk-1-enyl-2-acyl-sn-glycero-3-phosphoethanolamine. 1-Alkyl-2-acylglycerophosphoethanolamine + 2 Ferrocytochrome b5 + Oxygen + 2 H+ <=> O-1-Alk-1-enyl-2-acyl-sn-glycero-3-phosphoethanolamine + 2 Ferricytochrome b5 + 2 H2O (R04571, EC 1.14.19.77). Catalysed by plasmanylethanolamine desaturase: peds1b (104919928), peds1a (104931465).
* 1-Alkyl-2-acylglycerol => 1-Radyl-2-acyl-sn-glycero-3-phosphocholine. 1-Alkyl-2-acylglycerol + CDP-choline <=> 1-Radyl-2-acyl-sn-glycero-3-phosphocholine + CMP (R07389, EC 2.7.8.2). Catalysed by diacylglycerol cholinephosphotransferase: chpt1; choline/ethanolamine phosphotransferase: cept1b.
* Acylglycerone phosphate => O-Alkylglycerone phosphate. Acylglycerone phosphate + Long-chain alcohol <=> O-Alkylglycerone phosphate + Long-chain acid anion (R04311, EC 2.5.1.26). Catalysed by alkyldihydroxyacetonephosphate synthase: agps (104924426).

Name of this pathway: Ether lipid metabolism - Larimichthys crocea (large yellow croaker)
KEGG pathway lco00565
Class: Metabolism > Lipid metabolism

Modules complete in this genome
* Sulfoglycolipids biosynthesis, ceramide/1-alkyl-2-acylglycerol => sulfatide/seminolipid (M00067)
